EMBL GEMs Flavobacterium fluvii DSM 19978: Galactose metabolism
Organism: Flavobacterium fluvii DSM 19978
3 reactions and 2 genes.
The model file names no subsystems; reactions are grouped by the subsystem or pathway that their identifiers have in BiGG, VMH, KEGG or MetaCyc, so a group may be only a fragment of its pathway.

1. Galactose 1 phosphate uridylyltransferase (GALT), EC 2.7.7.64
   Alpha-D-Galactose 1-phosphate + H+ + UTP ⇌ Diphosphate + UDPgalactose  (cytosol)
   Genes: WP_073368269.1

2. Beta-glucuronidase (tryptophanyl) (GLCAASE3)
   H2O + Tryptophanyl-beta-D-glucuronide → D-Glucuronate + H+ + L-Tryptophan  (cytosol)
   Genes: WP_073370765.1

3. Glucuronosyltransferase (tryptophanyl) (GLCURT)
   L-Tryptophan + UDP-D-glucuronate ⇌ UDP + Tryptophanyl-beta-D-glucuronide  (cytosol)

Genes: WP_073368269.1, WP_073370765.1